Organism: Pseudogymnoascus destructans 20631-21. Proteins placed by automatic annotation (unreviewed entries).

Member: thymidylate synthase (EC 2.1.1.45). Genes: GMDG_07348 (L8FWN4)
  dUMP + (6R)-5,10-methylene-5,6,7,8-tetrahydrofolate = 7,8-dihydrofolate + dTMP [RHEA:12104]

Pathway: dTTP biosynthesis (pyrimidine metabolism) in Pseudogymnoascus destructans 20631-21.
